Butanoate metabolism - Marinicellulosiphila megalodicopiae
KEGG pathway mmeg00650
Organism: Marinicellulosiphila megalodicopiae (Prokaryotes > Bacteria > other Gammaproteobacteria > Marinicellulosiphila)
Projected from a reference pathway through KEGG orthologs, so not all of it need apply to this organism.
Only part of this genome's gene assignments is listed here.
Class: Metabolism > Carbohydrate metabolism

Reactions
* Succinate <=> Fumarate. Quinone + Succinate <=> Hydroquinone + Fumarate (R02164, EC 1.3.5.1). Catalysed by succinate dehydrogenase flavoprotein subunit: TYM08_P2879.
